Organism: Malus domestica
Source: MapMan bin assignment (PLAZA 5.0)

Component DDP (4):
MD03G1132800, MD03G1169900, MD11G1155100, MD11G1187100

Component MSI3 (1):
MD05G1121700

MapMan bin: Chromatin organisation > nucleosome remodeling > ISWI chromatin remodeling complexes > ISWI-CDM complex
Identifier: 12.4.2.2
Parent bin: Chromatin organisation > nucleosome remodeling > ISWI chromatin remodeling complexes
Child terms with annotated genes: Chromatin organisation > nucleosome remodeling > ISWI chromatin remodeling complexes > ISWI-CDM complex > component DDP (4); Chromatin organisation > nucleosome remodeling > ISWI chromatin remodeling complexes > ISWI-CDM complex > component MSI3 (1)
